Organism: Thiomicrospira cyclica ALM1, genome GCF_000214825.1 (Gammaproteobacteria); 2 of 10 orthologous groups of one pathway present.

- AceF, Pyruvate/2-oxoglutarate dehydrogenase complex, dihydrolipoamide acyltransferase (E2) component (COG0508; EC 2.3.1.12): THICY_RS03610 (WP_013835251.1, 448 aa)
- AceE, Pyruvate dehydrogenase complex, dehydrogenase (E1) component (COG2609; EC 1.2.4.1): THICY_RS03605 (WP_013835250.1, 887 aa)
Not found in this genome: AcoB (COG0022), PorA (COG0674), PorB (COG1013), PorG (COG1014), AcoA (COG1071), PorD (COG1144), PflD (COG1882), PDC1 (COG3961)

Pathway or system: Pyruvate oxidation.
